Pathway: Fatty acid degradation - Rhinolophus hipposideros (lesser horseshoe bat)
KEGG pathway rhii00071
Organism: Rhinolophus hipposideros (lesser horseshoe bat) (Eukaryotes > Animals > Mammals > Chiroptera)
Derived from the reference map by orthology, which does not show that the pathway is active here.
Only part of this genome's gene assignments is listed here.
Class: Metabolism > Lipid metabolism

## beta-Oxidation (module M00087, complete in this genome)
(1) Palmitoyl-CoA => trans-Hexadec-2-enoyl-CoA. Palmitoyl-CoA + FAD <=> trans-Hexadec-2-enoyl-CoA + FADH2 (R01279, EC 1.3.3.6, 1.3.8.7). Catalysed by acyl-CoA oxidase: ACOX1 (308488154), ACOX3 (308503105); acyl-CoA dehydrogenase: ACADM (308501139).
(2) trans-Hexadec-2-enoyl-CoA <=> (S)-3-Hydroxyhexadecanoyl-CoA. (S)-3-Hydroxyhexadecanoyl-CoA <=> trans-Hexadec-2-enoyl-CoA + H2O (R04738, EC 4.2.1.17). Catalysed by enoyl-CoA hydratase: ECHS1 (308508377); enoyl-CoA hydratase / 3-hydroxyacyl-CoA dehydrogenase / 3,2-trans-enoyl-CoA isomerase: EHHADH (308507154); enoyl-CoA hydratase / long-chain 3-hydroxyacyl-CoA dehydrogenase: HADHA (308505869).
(3) (S)-3-Hydroxyhexadecanoyl-CoA <=> 3-Oxopalmitoyl-CoA. (S)-3-Hydroxyhexadecanoyl-CoA + NAD+ <=> 3-Oxopalmitoyl-CoA + NADH + H+ (R04737, EC 1.1.1.211, 1.1.1.35). Catalysed by enoyl-CoA hydratase / 3-hydroxyacyl-CoA dehydrogenase / 3,2-trans-enoyl-CoA isomerase: EHHADH; enoyl-CoA hydratase / long-chain 3-hydroxyacyl-CoA dehydrogenase: HADHA.
(4) 3-Oxopalmitoyl-CoA <=> Tetradecanoyl-CoA + Acetyl-CoA. Tetradecanoyl-CoA + Acetyl-CoA <=> CoA + 3-Oxopalmitoyl-CoA (R03991, EC 2.3.1.16). Catalysed by acetyl-CoA acyltransferase 2: ACAA2 (308510015).
(5) Tetradecanoyl-CoA => trans-Tetradec-2-enoyl-CoA. Tetradecanoyl-CoA + FAD <=> trans-Tetradec-2-enoyl-CoA + FADH2 (R03990, EC 1.3.3.6, 1.3.8.7). Catalysed by acyl-CoA oxidase: ACOX1, ACOX3; acyl-CoA dehydrogenase: ACADM.
(6) trans-Tetradec-2-enoyl-CoA <=> (S)-3-Hydroxytetradecanoyl-CoA. (S)-3-Hydroxytetradecanoyl-CoA <=> trans-Tetradec-2-enoyl-CoA + H2O (R04740, EC 4.2.1.17). Catalysed by enoyl-CoA hydratase: ECHS1; enoyl-CoA hydratase / 3-hydroxyacyl-CoA dehydrogenase / 3,2-trans-enoyl-CoA isomerase: EHHADH; enoyl-CoA hydratase / long-chain 3-hydroxyacyl-CoA dehydrogenase: HADHA.
(7) (S)-3-Hydroxytetradecanoyl-CoA <=> 3-Oxotetradecanoyl-CoA. (S)-3-Hydroxytetradecanoyl-CoA + NAD+ <=> 3-Oxotetradecanoyl-CoA + NADH (R04739, EC 1.1.1.211, 1.1.1.35). Catalysed by enoyl-CoA hydratase / 3-hydroxyacyl-CoA dehydrogenase / 3,2-trans-enoyl-CoA isomerase: EHHADH; enoyl-CoA hydratase / long-chain 3-hydroxyacyl-CoA dehydrogenase: HADHA.
(8) 3-Oxotetradecanoyl-CoA <=> Lauroyl-CoA + Acetyl-CoA. Lauroyl-CoA + Acetyl-CoA <=> CoA + 3-Oxotetradecanoyl-CoA (R03858, EC 2.3.1.16). Catalysed by acetyl-CoA acyltransferase 2: ACAA2.
(9) Lauroyl-CoA => 2-trans-Dodecenoyl-CoA. Lauroyl-CoA + FAD <=> 2-trans-Dodecenoyl-CoA + FADH2 (R03857, EC 1.3.3.6, 1.3.8.7). Catalysed by acyl-CoA oxidase: ACOX1, ACOX3; acyl-CoA dehydrogenase: ACADM.
(10) 2-trans-Dodecenoyl-CoA <=> (S)-3-Hydroxydodecanoyl-CoA. (S)-3-Hydroxydodecanoyl-CoA <=> 2-trans-Dodecenoyl-CoA + H2O (R04170, EC 4.2.1.17). Catalysed by enoyl-CoA hydratase: ECHS1; enoyl-CoA hydratase / 3-hydroxyacyl-CoA dehydrogenase / 3,2-trans-enoyl-CoA isomerase: EHHADH; enoyl-CoA hydratase / long-chain 3-hydroxyacyl-CoA dehydrogenase: HADHA.
(11) (S)-3-Hydroxydodecanoyl-CoA <=> 3-Oxododecanoyl-CoA. (S)-3-Hydroxydodecanoyl-CoA + NAD+ <=> 3-Oxododecanoyl-CoA + NADH + H+ (R04741, EC 1.1.1.211, 1.1.1.35). Catalysed by enoyl-CoA hydratase / 3-hydroxyacyl-CoA dehydrogenase / 3,2-trans-enoyl-CoA isomerase: EHHADH; enoyl-CoA hydratase / long-chain 3-hydroxyacyl-CoA dehydrogenase: HADHA.
(12) 3-Oxododecanoyl-CoA <=> Decanoyl-CoA + Acetyl-CoA. Decanoyl-CoA + Acetyl-CoA <=> CoA + 3-Oxododecanoyl-CoA (R04742, EC 2.3.1.16). Catalysed by acetyl-CoA acyltransferase 2: ACAA2.
(13) Decanoyl-CoA => trans-Dec-2-enoyl-CoA. Decanoyl-CoA + FAD <=> trans-Dec-2-enoyl-CoA + FADH2 (R04754, EC 1.3.3.6, 1.3.8.7). Catalysed by acyl-CoA oxidase: ACOX1, ACOX3; acyl-CoA dehydrogenase: ACADM.
(14) trans-Dec-2-enoyl-CoA <=> (S)-Hydroxydecanoyl-CoA. (S)-Hydroxydecanoyl-CoA <=> trans-Dec-2-enoyl-CoA + H2O (R04744, EC 4.2.1.17). Catalysed by enoyl-CoA hydratase: ECHS1; enoyl-CoA hydratase / 3-hydroxyacyl-CoA dehydrogenase / 3,2-trans-enoyl-CoA isomerase: EHHADH; enoyl-CoA hydratase / long-chain 3-hydroxyacyl-CoA dehydrogenase: HADHA.
(15) (S)-Hydroxydecanoyl-CoA <=> 3-Oxodecanoyl-CoA. (S)-Hydroxydecanoyl-CoA + NAD+ <=> 3-Oxodecanoyl-CoA + NADH + H+ (R04743, EC 1.1.1.211, 1.1.1.35). Catalysed by enoyl-CoA hydratase / 3-hydroxyacyl-CoA dehydrogenase / 3,2-trans-enoyl-CoA isomerase: EHHADH; enoyl-CoA hydratase / long-chain 3-hydroxyacyl-CoA dehydrogenase: HADHA.
(16) 3-Oxodecanoyl-CoA <=> Octanoyl-CoA + Acetyl-CoA. Octanoyl-CoA + Acetyl-CoA <=> CoA + 3-Oxodecanoyl-CoA (R03778, EC 2.3.1.16). Catalysed by acetyl-CoA acyltransferase 2: ACAA2.
(17) Octanoyl-CoA => trans-Oct-2-enoyl-CoA. Octanoyl-CoA + FAD <=> trans-Oct-2-enoyl-CoA + FADH2 (R03777, EC 1.3.3.6, 1.3.8.7). Catalysed by acyl-CoA oxidase: ACOX1, ACOX3; acyl-CoA dehydrogenase: ACADM.
(18) trans-Oct-2-enoyl-CoA <=> (S)-3-Hydroxyoctanoyl-CoA. (S)-3-Hydroxyoctanoyl-CoA <=> trans-Oct-2-enoyl-CoA + H2O (R04746, EC 4.2.1.17). Catalysed by enoyl-CoA hydratase: ECHS1; enoyl-CoA hydratase / 3-hydroxyacyl-CoA dehydrogenase / 3,2-trans-enoyl-CoA isomerase: EHHADH; enoyl-CoA hydratase / long-chain 3-hydroxyacyl-CoA dehydrogenase: HADHA.
(19) (S)-3-Hydroxyoctanoyl-CoA <=> 3-Oxooctanoyl-CoA. (S)-3-Hydroxyoctanoyl-CoA + NAD+ <=> 3-Oxooctanoyl-CoA + NADH + H+ (R04745, EC 1.1.1.211, 1.1.1.35). Catalysed by enoyl-CoA hydratase / 3-hydroxyacyl-CoA dehydrogenase / 3,2-trans-enoyl-CoA isomerase: EHHADH; enoyl-CoA hydratase / long-chain 3-hydroxyacyl-CoA dehydrogenase: HADHA.
(20) 3-Oxooctanoyl-CoA <=> Hexanoyl-CoA + Acetyl-CoA. Hexanoyl-CoA + Acetyl-CoA <=> CoA + 3-Oxooctanoyl-CoA (R04747, EC 2.3.1.16). Catalysed by acetyl-CoA acyltransferase 2: ACAA2.
(21) Hexanoyl-CoA => trans-Hex-2-enoyl-CoA. Hexanoyl-CoA + FAD <=> trans-Hex-2-enoyl-CoA + FADH2 (R04751, EC 1.3.3.6, 1.3.8.7). Catalysed by acyl-CoA oxidase: ACOX1, ACOX3; acyl-CoA dehydrogenase: ACADM.
(22) trans-Hex-2-enoyl-CoA <=> (S)-Hydroxyhexanoyl-CoA. (S)-Hydroxyhexanoyl-CoA <=> trans-Hex-2-enoyl-CoA + H2O (R04749, EC 4.2.1.17). Catalysed by enoyl-CoA hydratase: ECHS1; enoyl-CoA hydratase / 3-hydroxyacyl-CoA dehydrogenase / 3,2-trans-enoyl-CoA isomerase: EHHADH; enoyl-CoA hydratase / long-chain 3-hydroxyacyl-CoA dehydrogenase: HADHA.
(23) (S)-Hydroxyhexanoyl-CoA <=> 3-Oxohexanoyl-CoA. (S)-Hydroxyhexanoyl-CoA + NAD+ <=> 3-Oxohexanoyl-CoA + NADH + H+ (R04748, EC 1.1.1.211, 1.1.1.35). Catalysed by enoyl-CoA hydratase / 3-hydroxyacyl-CoA dehydrogenase / 3,2-trans-enoyl-CoA isomerase: EHHADH; enoyl-CoA hydratase / long-chain 3-hydroxyacyl-CoA dehydrogenase: HADHA.
(24) 3-Oxohexanoyl-CoA <=> Butanoyl-CoA + Acetyl-CoA. Acetyl-CoA + Butanoyl-CoA <=> CoA + 3-Oxohexanoyl-CoA (R01177, EC 2.3.1.16). Catalysed by acetyl-CoA acyltransferase 2: ACAA2.
(25) Butanoyl-CoA => Crotonoyl-CoA. Butanoyl-CoA + FAD <=> FADH2 + Crotonoyl-CoA (R01175, EC 1.3.3.6, 1.3.8.7). Catalysed by acyl-CoA oxidase: ACOX1, ACOX3; acyl-CoA dehydrogenase: ACADM.
(26) Crotonoyl-CoA <=> (S)-3-Hydroxybutanoyl-CoA. (S)-3-Hydroxybutanoyl-CoA <=> Crotonoyl-CoA + H2O (R03026, EC 4.2.1.17). Catalysed by enoyl-CoA hydratase: ECHS1; enoyl-CoA hydratase / 3-hydroxyacyl-CoA dehydrogenase / 3,2-trans-enoyl-CoA isomerase: EHHADH; enoyl-CoA hydratase / long-chain 3-hydroxyacyl-CoA dehydrogenase: HADHA.
(27) (S)-3-Hydroxybutanoyl-CoA <=> Acetoacetyl-CoA. (S)-3-Hydroxybutanoyl-CoA + NAD+ <=> Acetoacetyl-CoA + NADH + H+ (R01975, EC 1.1.1.35). Catalysed by enoyl-CoA hydratase / 3-hydroxyacyl-CoA dehydrogenase / 3,2-trans-enoyl-CoA isomerase: EHHADH.
(28) Acetoacetyl-CoA <=> Acetyl-CoA. 2 Acetyl-CoA <=> CoA + Acetoacetyl-CoA (R00238, EC 2.3.1.16). Catalysed by acetyl-CoA acyltransferase 2: ACAA2.

## Further reactions
* Hexadecanoic acid <=> Palmitoyl-CoA. ATP + Hexadecanoic acid + CoA <=> AMP + Palmitoyl-CoA + Diphosphate (R01280, EC 6.2.1.3). Catalysed by long-chain-fatty-acid---CoA ligase: ACSL6 (308491996), ACSL4 (308495452), ACSL1 (308497000), ACSL3 (308498578), ACSL5 (308507976).
* L-Palmitoylcarnitine => Palmitoyl-CoA. Palmitoyl-CoA + L-Carnitine <=> CoA + L-Palmitoylcarnitine (R01923, EC 2.3.1.21). Catalysed by carnitine O-palmitoyltransferase 2: CPT2 (308501096); carnitine O-palmitoyltransferase 1, muscle isoform: CPT1B (308502866); carnitine O-palmitoyltransferase 1, brain isoform: CPT1C (308490167).
* cis,cis-3,6-Dodecadienoyl-CoA <=> trans,cis-Lauro-2,6-dienoyl-CoA (R04756, EC 5.3.3.8). Catalysed by enoyl-CoA hydratase / 3-hydroxyacyl-CoA dehydrogenase / 3,2-trans-enoyl-CoA isomerase: EHHADH.
* Primary alcohol <=> Aldehyde. Primary alcohol + NAD+ <=> Aldehyde + NADH + H+ (R00623, EC 1.1.1.1). Catalysed by alcohol dehydrogenase 6: ADH6 (308510403); alcohol dehydrogenase 4: ADH4 (308508415).
* Aldehyde <=> Fatty acid. Aldehyde + NAD+ + H2O <=> Fatty acid + NADH + H+ (R00631, EC 1.2.1.3). Catalysed by aldehyde dehydrogenase family 9 member A1: ALDH9A1 (308487756).
* Fatty acid => omega-Hydroxy fatty acid. Fatty acid + Oxygen + [Reduced NADPH---hemoprotein reductase] <=> omega-Hydroxy fatty acid + [Oxidized NADPH---hemoprotein reductase] + H2O (R01348, EC 1.14.14.80). Catalysed by long-chain fatty acid omega-monooxygenase: CYP2U1 (308500795).

## Modules complete in this genome
* beta-Oxidation, acyl-CoA synthesis (M00086)
* beta-Oxidation (M00087)
